Pathway: Amino sugar and nucleotide sugar metabolism - Mycteria americana (wood stork)
KEGG pathway mame00520
Organism: Mycteria americana (wood stork) (Eukaryotes > Animals > Birds > other Neoaves)
Genes are placed on KEGG's reference pathway by orthology. The organism may not use every step.
Only part of this genome's gene assignments is listed here.
Class: Metabolism > Glycan biosynthesis and metabolism

[UDP-GlcNAc biosynthesis, eukaryotes, Fru-6P => UDP-GlcNAc (module M00892, complete in this genome)]
1) D-Fructose 6-phosphate => D-Glucosamine 6-phosphate. L-Glutamine + D-Fructose 6-phosphate <=> L-Glutamate + D-Glucosamine 6-phosphate (R00768, EC 2.6.1.16). Catalysed by glutamine---fructose-6-phosphate transaminase (isomerizing): GFPT2 (142413480), GFPT1 (142420096).
2) D-Glucosamine 6-phosphate => N-Acetyl-D-glucosamine 6-phosphate. Acetyl-CoA + D-Glucosamine 6-phosphate <=> CoA + N-Acetyl-D-glucosamine 6-phosphate (R02058, EC 2.3.1.4). Catalysed by glucosamine-phosphate N-acetyltransferase: GNPNAT1 (142410788).
3) N-Acetyl-D-glucosamine 6-phosphate <=> N-Acetyl-alpha-D-glucosamine 1-phosphate (R08193, EC 5.4.2.3). Catalysed by phosphoacetylglucosamine mutase: PGM3 (142408156).
4) N-Acetyl-alpha-D-glucosamine 1-phosphate => UDP-N-acetyl-alpha-D-glucosamine. UTP + N-Acetyl-alpha-D-glucosamine 1-phosphate <=> Diphosphate + UDP-N-acetyl-alpha-D-glucosamine (R00416, EC 2.7.7.23). Catalysed by UDP-N-acetylglucosamine/UDP-N-acetylgalactosamine diphosphorylase: UAP1 (142412596), UAP1L1 (142418086).

[UDP-Glc biosynthesis, Glc => UDP-Glc (module M00549, complete in this genome)]
1) alpha-D-Glucose => alpha-D-Glucose 6-phosphate. ATP + alpha-D-Glucose <=> ADP + alpha-D-Glucose 6-phosphate (R01786, EC 2.7.1.1, 2.7.1.2). Catalysed by hexokinase: HK1 (142411438), 142411439, HK3 (142413603), HK2 (142420151); glucokinase: GCK (142420161).
2) alpha-D-Glucose 6-phosphate <=> D-Glucose 1-phosphate. D-Glucose 1-phosphate <=> alpha-D-Glucose 6-phosphate (R00959, EC 5.4.2.2). Catalysed by phosphoglucomutase: PGM1 (142412937); phosphoglucomutase / phosphopentomutase: PGM2 (142409000).
3) D-Glucose 1-phosphate <=> UDP-glucose. UTP + D-Glucose 1-phosphate <=> Diphosphate + UDP-glucose (R00289, EC 2.7.7.9). Catalysed by UTP--glucose-1-phosphate uridylyltransferase: UGP2 (142407376).

[GDP-Man biosynthesis, Man => GDP-Man (module M01015, complete in this genome)]
1) D-Mannose => D-Mannose 6-phosphate. ATP + D-Mannose <=> ADP + D-Mannose 6-phosphate (R01326, EC 2.7.1.1). Catalysed by hexokinase: HK1, 142411439, HK3, HK2.
2) D-Mannose 6-phosphate <=> D-Mannose 1-phosphate (R01818, EC 5.4.2.8). Catalysed by phosphomannomutase: PMM1 (142408910), PMM2 (142415923).
3) D-Mannose 1-phosphate <=> GDP-mannose. GTP + D-Mannose 1-phosphate <=> Diphosphate + GDP-mannose (R00885, EC 2.7.7.13). Catalysed by mannose-1-phosphate guanylyltransferase: GMPPA (142414518), GMPPB (142415682).

[UDP-Xyl/L-Ara biosynthesis, UDP-Glc => UDP-Xyl => UDP-L-Ala (module M00997, partly present)]
1) UDP-glucose => UDP-glucuronate. UDP-glucose + H2O + 2 NAD+ <=> UDP-glucuronate + 2 NADH + 2 H+ (R00286, EC 1.1.1.22). Catalysed by UDPglucose 6-dehydrogenase: UGDH (142409011).
2) UDP-glucuronate => UDP-D-xylose. UDP-glucuronate <=> UDP-D-xylose + CO2 (R01384, EC 4.1.1.35). Catalysed by UDP-glucuronate decarboxylase: UXS1 (142420663).
3) UDP-D-xylose <=> UDP-L-arabinose. Reaction R01473.

[Further reactions]
  N-Acetyl-alpha-D-galactosamine 1-phosphate <=> UDP-N-acetyl-D-galactosamine. UTP + N-Acetyl-alpha-D-galactosamine 1-phosphate <=> Diphosphate + UDP-N-acetyl-D-galactosamine (R10183, EC 2.7.7.83). Catalysed by UDP-N-acetylglucosamine/UDP-N-acetylgalactosamine diphosphorylase: UAP1, UAP1L1.
  N-Acetyl-D-glucosamine => N-Acetyl-D-glucosamine 6-phosphate. ATP + N-Acetyl-D-glucosamine <=> ADP + N-Acetyl-D-glucosamine 6-phosphate (R01201, EC 2.7.1.59). Catalysed by N-acetylglucosamine kinase: NAGK (142408814).
  alpha-D-Galactose => alpha-D-Galactose 1-phosphate. ATP + alpha-D-Galactose <=> ADP + alpha-D-Galactose 1-phosphate (R01092, EC 2.7.1.6). Catalysed by galactokinase: GALK1 (142417907).
  UDP-glucose <=> UDP-alpha-D-galactose (R00291, EC 5.1.3.2). Catalysed by UDP-glucose 4-epimerase: GALE (142419480).
  L-Fucose 1-phosphate <=> GDP-L-fucose. GTP + L-Fucose 1-phosphate <=> Diphosphate + GDP-L-fucose (R01951, EC 2.7.7.30). Catalysed by fucose-1-phosphate guanylyltransferase: FPGT (142412984).
  Chitin => N-Acetyl-D-glucosamine. Chitin + H2O <=> N-Acetyl-D-glucosamine + Chitin (R01206, EC 3.2.1.14). Catalysed by chitinase: 142419042.
  N-Acetyl-D-glucosamine <=> N-Acetyl-D-mannosamine (R01207, EC 5.1.3.8). Catalysed by N-acylglucosamine 2-epimerase: RENBP (142403385).
  N-Acetyl-D-mannosamine => N-Acetyl-D-mannosamine 6-phosphate. ATP + N-Acetyl-D-mannosamine <=> ADP + N-Acetyl-D-mannosamine 6-phosphate (R02705, EC 2.7.1.60). Catalysed by bifunctional UDP-N-acetylglucosamine 2-epimerase / N-acetylmannosamine kinase: GNE (142402679).
  N-Acetyl-D-glucosamine 6-phosphate => D-Glucosamine 6-phosphate. N-Acetyl-D-glucosamine 6-phosphate + H2O <=> D-Glucosamine 6-phosphate + Acetate (R02059, EC 3.5.1.25). Catalysed by N-acetylglucosamine-6-phosphate deacetylase: AMDHD2 (142416220).
  D-Glucosamine => D-Glucosamine 6-phosphate. ATP + D-Glucosamine <=> ADP + D-Glucosamine 6-phosphate (R01961, EC 2.7.1.1). Catalysed by hexokinase: HK1, 142411439, HK3, HK2.
  Chitin => Chitobiose. Chitin + H2O <=> Chitobiose + Chitin (R02334, EC 3.2.1.14). Catalysed by chitinase: 142419042.
  Chitobiose => N-Acetyl-D-glucosamine. Chitobiose + H2O <=> 2 N-Acetyl-D-glucosamine (R00022, EC 3.2.1.52). Catalysed by hexosaminidase: HEXB (142402732), HEXA (142411541).
  alpha-D-Glucose 6-phosphate <=> beta-D-Fructose 6-phosphate (R02740, EC 5.3.1.9). Catalysed by glucose-6-phosphate isomerase: GPI (142413995).
  alpha-D-Glucose 6-phosphate <=> D-Fructose 6-phosphate (R13199, EC 5.3.1.9). Catalysed by glucose-6-phosphate isomerase: GPI.
  D-Fructose => D-Fructose 6-phosphate. ATP + D-Fructose <=> ADP + D-Fructose 6-phosphate (R00760, EC 2.7.1.1). Catalysed by hexokinase: HK1, 142411439, HK3, HK2.
  N-Acetyl-D-galactosamine => N-Acetyl-alpha-D-galactosamine 1-phosphate. N-Acetyl-D-galactosamine + ATP <=> N-Acetyl-alpha-D-galactosamine 1-phosphate + ADP (R08967, EC 2.7.1.157). Catalysed by N-acetylgalactosamine kinase: GALK2 (142411717).

[Modules complete in this genome]
  UDP-Glc biosynthesis, Glc => UDP-Glc (M00549)
  UDP-Gal biosynthesis, Gal => UDP-Gal (M00554)
  UDP-GlcNAc biosynthesis, eukaryotes, Fru-6P => UDP-GlcNAc (M00892)
  UDP-GlcNAc biosynthesis, GlcNAc => UDP-GlcNAc (M01003)
  GDP-Man biosynthesis, Man => GDP-Man (M01015)
  GDP-Man biosynthesis, Fru-6P => GDP-Man (M01000)
